# Coenzyme metabolism > thiamine pyrophosphate biosynthesis

Organism: Lotus japonicus
Source: MapMan bin assignment (MapMan store resource 543)

Coenzyme metabolism > thiamine pyrophosphate biosynthesis > thiazole moiety (3):
- lotjagi3g1v0149500
- lotjagi5g1v0317600
- lotjagi6g1v0012200

Coenzyme metabolism > thiamine pyrophosphate biosynthesis > bifunctional hydroxymethylpyrimidine kinase and thiamine-phosphate diphosphorylase (Th1) (1):
- lotjagi6g1v0361800

Coenzyme metabolism > thiamine pyrophosphate biosynthesis > thiamine monophosphate phosphatase (Th2) (1):
lotjagi5g1v0210500

Coenzyme metabolism > thiamine pyrophosphate biosynthesis > thiamine diphosphokinase (2):
lotjagi1g1v0489200 lotjagi1g1v0766000

Coenzyme metabolism > thiamine pyrophosphate biosynthesis > thiamine diphosphate transporter (2):
- lotjagi4g1v0342500
- lotjagi6g1v0248600

Identifier: 7.2
Parent bin: Coenzyme metabolism
Child terms with annotated genes: Coenzyme metabolism > thiamine pyrophosphate biosynthesis > thiazole moiety (3); Coenzyme metabolism > thiamine pyrophosphate biosynthesis > bifunctional hydroxymethylpyrimidine kinase and thiamine-phosphate diphosphorylase (Th1) (1); Coenzyme metabolism > thiamine pyrophosphate biosynthesis > thiamine monophosphate phosphatase (Th2) (1); Coenzyme metabolism > thiamine pyrophosphate biosynthesis > thiamine diphosphokinase (2); Coenzyme metabolism > thiamine pyrophosphate biosynthesis > thiamine diphosphate transporter (2)
